Organism: Natribacillus halophilus. Proteins placed by automatic annotation (unreviewed entries).

Member: purine-nucleoside phosphorylase (EC 2.4.2.1). Genes: SAMN04488123_101220 (A0A1G8JH56), SAMN04488123_101219 (A0A1G8JH80)
  a purine 2'-deoxy-D-ribonucleoside + phosphate = a purine nucleobase + 2-deoxy-alpha-D-ribose 1-phosphate [RHEA:36431]

Pathway: purine nucleoside salvage (purine metabolism) in Natribacillus halophilus.
